Pathway: Notch signaling pathway - Augochlora pura
KEGG pathway apur04330
Organism: Augochlora pura (Eukaryotes > Animals > Insects > Hymenoptera)
Derived from the reference map by orthology, which does not show that the pathway is active here.
Only part of this genome's gene assignments is listed here.
Class: Environmental Information Processing > Signal transduction

Interactions and regulation (reference wiring, genes placed by orthology)
Fng activates and inhibits N.
N is linked to Su(h) via Notch intracellular domain.
Su(h) binds Bx42.
Delta activates N.
Ser activates and inhibits N.
Tace activates N.
Numb inhibits N.
The complex of Aph-1 + Pen-2 activates N.
Gcn5/144475681 [EP300] activates Su(h).
Dsh inhibits N.
144474292 [SPEN] inhibits Su(h).
The complex of Hdac1 + Ctbp inhibits Su(h).
Hdac1 inhibits Su(h).
Hdac1 inhibits Su(h).

Genes
Dsh (144478638): segment polarity protein dishevelled [K02353]
N (144474098): Notch 1 [K02599]
Ctbp (144473210): C-terminal binding protein [K04496; EC 1.1.1.428]
144475681: E1A/CREB-binding protein [K04498; EC 2.3.1.48]
Fng (144475152): fringe [K05948; EC 2.4.1.222]
Delta (144475151): delta [K06051]
Ser (144469077): jagged-1 [K06052]
Su(h) (144468335): recombining binding protein suppressor of hairless [K06053]
Numb (144471992): numb [K06057]
Tace (144469209): disintegrin and metalloproteinase domain-containing protein 17 [K06059; EC 3.4.24.86]
Gcn5 (144477189): histone acetyltransferase [K06062; EC 2.3.1.48]
Bx42 (144470259): SNW domain-containing protein 1 [K06063]
Hdac1 (144471328): histone deacetylase 1/2 [K06067; EC 3.5.1.98]
Pen-2 (144477044): presenilin enhancer 2 [K06170]
Aph-1 (144470488): gamma-secretase subunit APH-1 [K06172]
144474292: Msx2-interacting protein [K25100]
